Aminoacyl-tRNA biosynthesis - Gimibacter soli
KEGG pathway gso00970
Organism: Gimibacter soli (Prokaryotes > Bacteria > Alphaproteobacteria > Gimibacter)
Genes are placed on KEGG's reference pathway by orthology. The organism may not use every step.
Class: Genetic Information Processing > Translation

Reactions
* L-Asparaginyl-tRNA(Asn) => L-Aspartyl-tRNA(Asn). L-Asparaginyl-tRNA(Asn) + L-Glutamate + Orthophosphate + ADP <=> L-Aspartyl-tRNA(Asn) + L-Glutamine + ATP + H2O (R04212, EC 6.3.5.6). Catalysed by aspartyl-tRNA(Asn)/glutamyl-tRNA(Gln) amidotransferase subunit A: gatA (PH603_08085); aspartyl-tRNA(Asn)/glutamyl-tRNA(Gln) amidotransferase subunit B: gatB (PH603_08090); aspartyl-tRNA(Asn)/glutamyl-tRNA(Gln) amidotransferase subunit C: gatC (PH603_08080).
* Glutaminyl-tRNA => L-Glutamyl-tRNA(Gln). Glutaminyl-tRNA + L-Glutamate + Orthophosphate + ADP <=> L-Glutamyl-tRNA(Gln) + L-Glutamine + ATP + H2O (R03905, EC 6.3.5.7). Catalysed by aspartyl-tRNA(Asn)/glutamyl-tRNA(Gln) amidotransferase subunit A: gatA; aspartyl-tRNA(Asn)/glutamyl-tRNA(Gln) amidotransferase subunit B: gatB; aspartyl-tRNA(Asn)/glutamyl-tRNA(Gln) amidotransferase subunit C: gatC.
* L-Glutamate => L-Glutamyl-tRNA(Glu). tRNA(Glu) + L-Glutamate + ATP <=> L-Glutamyl-tRNA(Glu) + Diphosphate + AMP (R05578, EC 6.1.1.17). Catalysed by glutamyl-tRNA synthetase: gltX (PH603_10465), gltX (PH603_10695).

Other genes on the map
* PH603_03085: tRNA-Ala [K14218]
* PH603_13400: tRNA-Ala [K14218]
* PH603_00770: tRNA-Arg [K14219]
* PH603_01475: tRNA-Arg [K14219]
* PH603_01690: tRNA-Arg [K14219]
* PH603_11660: tRNA-Arg [K14219]
* PH603_11425: tRNA-Asn [K14220]
* PH603_08515: tRNA-Asp [K14221]
* PH603_08525: tRNA-Asp [K14221]
* PH603_11420: tRNA-Cys [K14222]
* PH603_14495: tRNA-Gln [K14223]
* PH603_11210: tRNA-Glu [K14224]
* PH603_11215: tRNA-Glu [K14224]
* PH603_02150: tRNA-Gly [K14225]
* PH603_02850: tRNA-Gly [K14225]
* PH603_07585: tRNA-Gly [K14225]
* PH603_08450: tRNA-His [K14226]
* PH603_13405: tRNA-Ile [K14227]
* PH603_01820: tRNA-Leu [K14228]
* PH603_04300: tRNA-Leu [K14228]
* PH603_07885: tRNA-Leu [K14228]
* PH603_08460: tRNA-Leu [K14228]
* PH603_13215: tRNA-Leu [K14228]
* PH603_09985: tRNA-Lys [K14229]
* PH603_05505: tRNA-Ile [K14230]
* PH603_06455: tRNA-Met [K14230]
* PH603_16490: tRNA-Met [K14230]
* PH603_03650: tRNA-Phe [K14231]
* PH603_10570: tRNA-Pro [K14232]
* PH603_11745: tRNA-Pro [K14232]
* PH603_14775: tRNA-Pro [K14232]
* PH603_00940: tRNA-Ser [K14233]
* PH603_09945: tRNA-Ser [K14233]
* PH603_14820: tRNA-Ser [K14233]
* PH603_15140: tRNA-Ser [K14233]
* PH603_03260: tRNA-Thr [K14234]
* PH603_03720: tRNA-Thr [K14234]
* PH603_07395: tRNA-Thr [K14234]
* PH603_07595: tRNA-Trp [K14235]
* PH603_07580: tRNA-Tyr [K14236]
* PH603_04795: tRNA-Val [K14237]
* PH603_08500: tRNA-Val [K14237]
* PH603_08505: tRNA-Val [K14237]
